Organism: Helianthus annuus
Source: MapMan bin assignment (PLAZA 5.0)

Genes assigned to this bin (1):
- HanXRQChr13g0400991

MapMan bin: Carbohydrate metabolism > starch metabolism > granule initiation > initiation factor (PTST3)
Identifier: 3.2.1.2
Parent bin: Carbohydrate metabolism > starch metabolism > granule initiation
